A KEGG organism pathway
Organism: Arthrobacter agilis (Prokaryotes > Bacteria > Actinomycetota > Arthrobacter)
Projected from a reference pathway through KEGG orthologs, so not all of it need apply to this organism.
Only part of this genome's gene assignments is listed here.

Genes
  icd (NCTC2676_1_00695): Isocitrate dehydrogenase [NADP] [K00031; EC 1.1.1.42]
  NCTC2676_1_01344: Acyl-CoA dehydrogenase, short-chain specific [K00232; EC 1.3.3.6]
  fadD_1 (NCTC2676_1_00082): Long-chain-fatty-acid--CoA ligase [K01897; EC 6.2.1.3]
  fadD_2 (NCTC2676_1_00532): Long-chain-fatty-acid--CoA ligase [K01897; EC 6.2.1.3]
  NCTC2676_1_00786: Long-chain-fatty-acid--CoA ligase FadD15 [K01897; EC 6.2.1.3]
  NCTC2676_1_01066: Long-chain-fatty-acid--CoA ligase FadD15 [K01897; EC 6.2.1.3]
  nudC (NCTC2676_1_02078): NADH pyrophosphatase [K03426; EC 3.6.1.22]
  katA_1 (NCTC2676_1_00480): Catalase [K03781; EC 1.11.1.6]
  katA_2 (NCTC2676_1_02432): Catalase [K03781; EC 1.11.1.6]
  sodA_1 (NCTC2676_1_00225): Superoxide dismutase [Mn] [K04564; EC 1.15.1.1]
  sodA_2 (NCTC2676_1_01300): Superoxide dismutase [Mn] [K04564; EC 1.15.1.1]

Name of this pathway: Peroxisome - Arthrobacter agilis
KEGG pathway aagi04146
Class: Cellular Processes > Transport and catabolism
